# Nutrient uptake > metal homeostasis > iron > chelation-based strategy uptake > ferric cation-chelator transporter (YSL)

Organism: Durio zibethinus
Source: MapMan bin assignment (PLAZA 5.0)

Genes assigned to this bin (11):
Duzib068G0754, Duzib068G1013, Duzib084G0650, Duzib084G0747, Duzib128G1843, Duzib132G0991, Duzib147G1244, Duzib177G0295, Duzib187G0763, Duzib205G1024, Duzib248G0821

Identifier: 25.4.2.2.2
Parent bin: Nutrient uptake > metal homeostasis > iron > chelation-based strategy uptake
